Organism: Zostera marina
Source: MapMan bin assignment (PLAZA 5.0)

Component (1):
Zosma03g31350

Component (1):
Zosma03g27380

MapMan bin: Cell cycle organisation > mitosis and meiosis > meiotic recombination > meiotic crossover > class II interference-insensitive crossover pathway > MUS81-dependent pathway > MUS81-EME1 Holliday junction cleavage heterodimer
Identifier: 13.3.5.5.2.1.1
Parent bin: Cell cycle organisation > mitosis and meiosis > meiotic recombination > meiotic crossover > class II interference-insensitive crossover pathway > MUS81-dependent pathway
Child terms with annotated genes: Cell cycle organisation > mitosis and meiosis > meiotic recombination > meiotic crossover > class II interference-insensitive crossover pathway > MUS81-dependent pathway > MUS81-EME1 Holliday junction cleavage heterodimer > component MUS81 (1); Cell cycle organisation > mitosis and meiosis > meiotic recombination > meiotic crossover > class II interference-insensitive crossover pathway > MUS81-dependent pathway > MUS81-EME1 Holliday junction cleavage heterodimer > component EME1 (1)
